AGORA2 Fusobacterium varium ATCC 27725: Urea cycle
Organism: Fusobacterium varium ATCC 27725
3 reactions and 1 gene.

reaction | equation | compartment | EC | gene rule | PMID
G5SADs: L-Glutamate 5-Semialdehyde Dehydratase (Spontaneous) | L-Glutamate 5-semialdehyde => 1-Pyrroline-5-carboxylate + H2O + H+ | cytosol | - | - | -
OCBT: ornithine carbamoyltransferase | Carbamoyl phosphate + Ornithine <=> L-citrulline + H+ + phosphate | cytosol | 2.1.3.3 | - | -
ORNDC: Ornithine Decarboxylase | H+ + Ornithine => CO2 + Putrescine | cytosol | 4.1.1.17 | 469618.3.peg.1468 | -